Organism: Streptococcus thermophilus LMG 18311. Proteins placed by automatic annotation (unreviewed entries).

Sub-pathway: D-glyceraldehyde 3-phosphate and glycerone phosphate from D-tagatose 6-phosphate
Step 1 of 2: tagatose-6-phosphate kinase (EC 2.7.1.144). Genes: fruB (stu0400, Q5M5Q6)
  D-tagatofuranose 6-phosphate + ATP = D-tagatofuranose 1,6-bisphosphate + ADP + H(+) [RHEA:12420]

Pathway: D-tagatose 6-phosphate degradation (carbohydrate metabolism) in Streptococcus thermophilus LMG 18311.
